Streptococcus dysgalactiae subsp. equisimilis MGCS35901

Carbohydrate-active enzymes of this genome, by CAZy family (locus or protein name [GenBank protein]).
Taxonomy ID: 119602
Lineage: cellular organisms; Bacteria; Bacillati; Bacillota; Bacilli; Lactobacillales; Streptococcaceae; Streptococcus; Streptococcus dysgalactiae group; Streptococcus dysgalactiae
Glycoside Hydrolases (GH) in 32 proteins; GlycosylTransferases (GT) in 16 proteins; Polysaccharide Lyases (PL) in 2 proteins; Carbohydrate Esterases (CE) in 2 proteins; Carbohydrate-Binding Modules (CBM) in 8 proteins

GH1
  ABVA67_06625 [XHW31717.1]
  ABVA67_03155 [XHW32957.1]
  ABVA67_07935 [XHW31968.1]
GH2
  ABVA67_07885 [XHW31958.1]
  ABVA67_07015 (UidA) [XHW31790.1]
GH3
  ABVA67_06980 [XHW31783.1]
GH13
  ABVA67_01305 (DexB) [XHW32630.1]
  ABVA67_01830 [XHW32718.1]
  ABVA67_10045 (TreC) [XHW32348.1]
  ABVA67_09095 [XHW32175.1]
  ABVA67_02975 [XHW32924.1]
GH23
  ABVA67_04975 [XHW33301.1]
GH25
  ABVA67_03325 [XHW32991.1]
GH32
  ABVA67_08960 [XHW32148.1]
GH35
  ABVA67_03625 [XHW33047.1]
GH38
  ABVA67_07955 [XHW31972.1]
GH73
  ABVA67_08920 [XHW32140.1]
  ABVA67_08755 [XHW32111.1]
  ABVA67_04295 [XHW33174.1]
  ABVA67_04290 [XHW33173.1]
GH77
  ABVA67_06485 (MalQ) [XHW31691.1]
GH84
  ABVA67_07940 [XHW31969.1]
GH88
  ABVA67_03475 [XHW33019.1]
GH92
  ABVA67_07925 [XHW31966.1]
GH125
  ABVA67_07950 [XHW31971.1]
GHnc
  ABVA67_10440 [XHW32419.1]
  ABVA67_01570 [XHW32679.1]
  ABVA67_05070 [XHW33318.1]
GT2
  ABVA67_04015 [XHW33118.1]
  ABVA67_04005 [XHW33116.1]
  ABVA67_02945 [XHW32919.1]
  ABVA67_03990 [XHW33113.1]
GT4
  ABVA67_04030 [XHW33121.1]
  ABVA67_02985 [XHW32926.1]
  ABVA67_03985 (Cps2T) [XHW33112.1]
  ABVA67_02980 [XHW32925.1]
GT5
  ABVA67_03830 (GlgA) [XHW33084.1]
GT28
  ABVA67_07530 [XHW31892.1]
GT35
  ABVA67_06480 (GlgP) [XHW31690.1]
GT51
  ABVA67_08235 (Pbp1A) [XHW32013.1]
  ABVA67_00765 (Pbp1B) [XHW32534.1]
  ABVA67_09895 (Pbp2A) [XHW32322.1]
GT119
  ABVA67_03710 [XHW33061.1]
  ABVA67_03360 [XHW32998.1]
PL12
  ABVA67_03455 [XHW33015.1]
CE4
  ABVA67_07085 [XHW31804.1]
CE9
  ABVA67_08405 (NagA) [XHW32046.1]
CBM34+GH13
  ABVA67_06535 [XHW31701.1]
CBM41+CBM41+CBM48+GH13
  ABVA67_01310 [XHW32631.1]
CBM41+CBM48+GH13
  ABVA67_03810 (PulA) [XHW33407.1]
CBM48+GH13
  ABVA67_03815 (GlgB) [XHW33081.1]
CBM50
  ABVA67_02715 [XHW32882.1]
CBM70+PL8
  ABVA67_03505 [XHW33025.1]